Streptococcus anginosus UMB1353
===============================

Carbohydrate-active enzymes of this genome, by CAZy family (locus or protein name [GenBank protein]).
Taxonomy ID: 1328
Lineage: cellular organisms; Bacteria; Bacillati; Bacillota; Bacilli; Lactobacillales; Streptococcaceae; Streptococcus; group; Streptococcus anginosus
Glycoside Hydrolases (GH) in 26 proteins; GlycosylTransferases (GT) in 18 proteins; Carbohydrate Esterases (CE) in 2 proteins; Carbohydrate-Binding Modules (CBM) in 13 proteins

GH1
  KPA12_008775 (fragment) [XQZ64533.1]
  KPA12_006205 (LacG) [XQZ62943.1]
  KPA12_008865 [XQZ63395.1]
  KPA12_003125 [XQZ64128.1]
  KPA12_008835 [XQZ63393.1]
  KPA12_007315 (LacG) [XQZ63136.1]
GH13
  KPA12_004635 [XQZ64402.1]
  KPA12_002580 (TreC) [XQZ64033.1]
  KPA12_008810 (DexB) [XQZ63388.1]
  KPA12_005630 (GtfA) [XQZ62843.1]
GH13+CBM20
  KPA12_001510 (fragment) [XQZ63848.1]
GH23
  KPA12_005085 [XQZ62750.1]
GH25
  KPA12_007040 [XQZ63087.1]
GH25+CBM50+CBM50
  KPA12_001070 [XQZ63767.1]
GH32
  KPA12_008235 [XQZ63293.1]
GH35
  KPA12_000355 [XQZ63653.1]
GH36
  KPA12_005650 [XQZ62847.1]
GH53+CBM61
  KPA12_007295 [XQZ63134.1]
GH73
  KPA12_004475 [XQZ64372.1]
GH77
  KPA12_009645 (MalQ) [XQZ63536.1]
GT2
  KPA12_003610 [XQZ64213.1]
  KPA12_003635 [XQZ64218.1]
  KPA12_003650 [XQZ64221.1]
  KPA12_003625 [XQZ64216.1]
GT4
  KPA12_003695 [XQZ64230.1]
  KPA12_003690 [XQZ64229.1]
  KPA12_003645 (Cps2T) [XQZ64220.1]
  KPA12_003665 [XQZ64224.1]
GT5
  KPA12_003440 (GlgA) [XQZ64185.1]
GT8
  KPA12_007870 [XQZ63238.1]
GT28
  KPA12_002490 [XQZ64018.1]
GT35
  KPA12_009640 (GlgP) [XQZ63535.1]
  KPA12_003445 [XQZ64186.1]
GT51
  KPA12_001245 (Pbp1B) [XQZ63799.1]
  KPA12_000685 (Pbp2A) [XQZ63712.1]
  KPA12_002200 (Pbp1A) [XQZ63971.1]
GT119
  KPA12_003315 [XQZ64161.1]
  KPA12_007035 (FtsW) [XQZ63086.1]
CE4
  KPA12_004215 [XQZ64326.1]
CE9
  KPA12_001955 (NagA) [XQZ63926.1]
CBM34+GH13
  KPA12_001490 [XQZ63844.1]
CBM41+CBM41+CBM48+GH13
  KPA12_008615 [XQZ63356.1]
CBM41+CBM48+GH13
  KPA12_005265 (PulA) [XQZ62782.1]
CBM48+GH13
  KPA12_003425 (GlgB) [XQZ64182.1]
CBM50
  KPA12_003985 [XQZ64284.1]
CBM50+GHnc
  KPA12_009940 [XQZ63585.1]
CBM68+CBM48+GH13
  KPA12_009675 (PulA) [XQZ63542.1]